Organism: Phycicoccus elongatus Lp2. Proteins placed by automatic annotation (unreviewed entries).

Sub-pathway: malonate and urea from uracil
Step 2 of 3: barbiturase (EC 3.5.2.1). Genes: bar (BN10_430007, N0E276)
  barbiturate + H2O = 3-oxo-3-ureidopropanoate [RHEA:18653]

Pathway: uracil degradation via oxidative pathway (pyrimidine metabolism) in Phycicoccus elongatus Lp2.
